A KEGG organism pathway
Organism: Rhynchophorus ferrugineus (red palm weevil) (Eukaryotes > Animals > Insects > Coleoptera)
The steps and any description are KEGG's general ones. This genome's genes are matched to them by orthology.

## Reaction sequence 1 (genes listed for only part of it)
1) D-Galactose => alpha-D-Galactose. Reaction R10619. No gene is listed for this step.
2) alpha-D-Galactose => alpha-D-Galactose 1-phosphate. ATP + alpha-D-Galactose <=> ADP + alpha-D-Galactose 1-phosphate (R01092, EC 2.7.1.6). Catalysed by galactokinase: 143206543.
3) alpha-D-Galactose 1-phosphate + UDP-glucose <=> UDP-alpha-D-galactose + D-Glucose 1-phosphate. Reaction R00955. No gene is listed for this step.
4) UDP-alpha-D-galactose <=> UDP-glucose. UDP-glucose <=> UDP-alpha-D-galactose (R00291, EC 5.1.3.2). Catalysed by UDP-glucose 4-epimerase: Gale (143195336).

## Further reactions
D-Galactose <=> Galactitol. D-Galactose + NADH + H+ <=> Galactitol + NAD+ (R01093, EC 1.1.1.21). Catalysed by aldehyde reductase: 143191616.
D-Tagatose 6-phosphate <=> D-Tagatose 1,6-bisphosphate. D-Tagatose 6-phosphate + ATP <=> D-Tagatose 1,6-bisphosphate + ADP (R03236, EC 2.7.1.11). Catalysed by 6-phosphofructokinase 1: Pfk (143197926).
D-Tagatose 6-phosphate <=> D-Tagatose 1,6-bisphosphate. CTP + D-Tagatose 6-phosphate <=> CDP + D-Tagatose 1,6-bisphosphate (R03237, EC 2.7.1.11). Catalysed by 6-phosphofructokinase 1: Pfk.
D-Tagatose 6-phosphate <=> D-Tagatose 1,6-bisphosphate. UTP + D-Tagatose 6-phosphate <=> UDP + D-Tagatose 1,6-bisphosphate (R03238, EC 2.7.1.11). Catalysed by 6-phosphofructokinase 1: Pfk.
D-Tagatose 6-phosphate <=> D-Tagatose 1,6-bisphosphate. ITP + D-Tagatose 6-phosphate <=> IDP + D-Tagatose 1,6-bisphosphate (R03239, EC 2.7.1.11). Catalysed by 6-phosphofructokinase 1: Pfk.
D-Galactose <=> Galactitol. D-Galactose + NADPH + H+ <=> Galactitol + NADP+ (R01095, EC 1.1.1.21). Catalysed by aldehyde reductase: 143191616.
alpha-D-Glucose <=> alpha-D-Glucose 6-phosphate. ATP + alpha-D-Glucose <=> ADP + alpha-D-Glucose 6-phosphate (R01786, EC 2.7.1.1). Catalysed by hexokinase: 143194088, Hex-A (143194738).
Sucrose => D-Glucose + D-Fructose. Sucrose + H2O <=> D-Fructose + D-Glucose (R00801, EC 3.2.1.20, 3.2.1.26). Catalysed by alpha-glucosidase: 143201872; beta-fructofuranosidase: 143205292.
Raffinose => Melibiose. Raffinose + H2O <=> Melibiose + D-Fructose (R02410, EC 3.2.1.26). Catalysed by beta-fructofuranosidase: 143205292.
Stachyose => D-Gal alpha 1->6D-Gal alpha 1->6D-Glucose. Stachyose + H2O <=> D-Gal alpha 1->6D-Gal alpha 1->6D-Glucose + D-Fructose (R03635, EC 3.2.1.26). Catalysed by beta-fructofuranosidase: 143205292.
D-Glucose 1-phosphate <=> UDP-glucose. UTP + D-Glucose 1-phosphate <=> Diphosphate + UDP-glucose (R00289, EC 2.7.7.9). Catalysed by UTP--glucose-1-phosphate uridylyltransferase: UGP (143201337).
D-Glucose 1-phosphate <=> alpha-D-Glucose 6-phosphate (R00959, EC 5.4.2.2). Catalysed by phosphoglucomutase: Pgm1 (143192831); phosphoglucomutase / phosphopentomutase: Pgm2a (143199806).

The pathway described above: Galactose metabolism - Rhynchophorus ferrugineus (red palm weevil)
KEGG pathway rfg00052
Class: Metabolism > Carbohydrate metabolism

## Modules complete in this genome
Galactose degradation, Leloir pathway, galactose => alpha-D-glucose-1P (M00632)
UDP-Gal biosynthesis, Gal => UDP-Gal (M00554)
